Organism: Populus trichocarpa
Source: MapMan bin assignment (PLAZA 5.0)

Genes assigned to this bin (3):
- LOC7460979 (ubinuclein-1-like)
- LOC7467863 (ubinuclein-1)
- LOC18100926 (ubinuclein-1)

MapMan bin: Chromatin organisation > histone chaperone activities > HIRA histone chaperone complex > component UBN
Identifier: 12.2.3.2
Parent bin: Chromatin organisation > histone chaperone activities > HIRA histone chaperone complex
